# Photosynthesis > photophosphorylation > chlororespiration > NADH dehydrogenase-like (NDH) complex > assembly and maintenance > assembly factor (CRR42)

Organism: Capsicum annuum
Source: MapMan bin assignment (PLAZA 5.0)

Genes assigned to this bin (1):
- CAN.G226.32

Identifier: 1.1.8.1.6.9
Parent bin: Photosynthesis > photophosphorylation > chlororespiration > NADH dehydrogenase-like (NDH) complex > assembly and maintenance
